gluconeogenesis I

Organism: Dokdonia sp. MED134
Source: GCF_000152925Cyc (gene list; steps from MetaCyc) (computationally predicted pathway/genome database)

Identifier: GLUCONEO-PWY
Pathway class: Gluconeogenesis
Linked pathways: (S)-malate -> acetyl-CoA + H2O + glyoxylate => H+ + (S)-malate + coenzyme A
Expected taxonomic range: Fungi; Viridiplantae; Archaea; Bacteria
References: PMID 5335797, 20439709, 11815613, 9168612, 15803666, 16109965

Summary (from the reference record of this pathway):
Gluconeogenesis is the generation of glucose from non-sugar carbon substrates such as pyruvate, (S)-lactate, glycerol, and glucogenic amino acids (primarily L-alanine and L-glutamine). The process is essentially the reversal of the glycolysis pathway. However, two glycolytic enzymes catalyze irreversible reactions. In order to enable the pathway to flow in the direction of glucose production, these reactions are catalyzed by other enzymes (EC 3.1.3.11, fructose-bisphosphatase and EC 2.7.9.2, pyruvate, water dikinase) in the opposite direction.

Enzymes of the gluconeogenic pathway are widely distributed in archaea, bacteria, fungi, plants and animals, and are often considered to be central to the origins of metabolism [PMID 15803666]. Note that this pathway describes gluconeogenesis in plants and microorganisms, the mammalian pathway is described at gluconeogenesis III.

Bacteria use gluconeogenesis to synthesize glucose from non-sugar C2 or C3 compounds or the intermediates of the tricarboxylic acid (TCA) cycle when there sufficient amounts of hexose are not available to them [PMID 9168612, 11815613, 16109965, 20439709].

In photosynthetic organisms, the product of photosynthetic carbon fixation (D-glyceraldehyde 3-phosphate) is transported from the chloroplast into the cytoplasm, where it is transformed to hexose phosphate via gluconeogenesis. In plants, these hexose phosphates are used to synthesize sucrose, as documented in sucrose biosynthesis III [Sung88].

Reaction steps:
1. (S)-malate + NAD+ <=> oxaloacetate + NADH + H+ (EC 1.1.1.37; MALATE-DEH-RXN)
2. oxaloacetate + ATP <=> CO2 + phosphoenolpyruvate + ADP (EC 4.1.1.49; PEPCARBOXYKIN-RXN)
3. (S)-malate + NAD+ => pyruvate + CO2 + NADH (EC 1.1.1.38; 1.1.1.39-RXN)
4. (S)-malate + NADP+ => pyruvate + CO2 + NADPH (EC 1.1.1.40; MALIC-NADP-RXN)
5. H2O + pyruvate + ATP <=> 2 H+ + phosphate + phosphoenolpyruvate + AMP (EC 2.7.9.2; PEPSYNTH-RXN)
   follows step 3
6. phosphoenolpyruvate + H2O <=> 2-phospho-D-glycerate (EC 4.2.1.11; 2PGADEHYDRAT-RXN)
   follows step 2
7. 2-phospho-D-glycerate <=> 3-phospho-D-glycerate (EC 5.4.2.12; 3PGAREARR-RXN)
8. 3-phospho-D-glycerate + ATP <=> 3-phospho-D-glyceroyl phosphate + ADP (EC 2.7.2.3; PHOSGLYPHOS-RXN)
9. H+ + 3-phospho-D-glyceroyl phosphate + NADH <=> D-glyceraldehyde 3-phosphate + phosphate + NAD+ (EC 1.2.1.12; GAPOXNPHOSPHN-RXN)
10. glycerone phosphate <=> D-glyceraldehyde 3-phosphate (EC 5.3.1.1; TRIOSEPISOMERIZATION-RXN)
   follows step 11
11. glycerone phosphate + D-glyceraldehyde 3-phosphate <=> β-D-fructofuranose 1,6-bisphosphate (EC 4.1.2.13; F16ALDOLASE-RXN)
   follows step 9
12. β-D-fructofuranose 1,6-bisphosphate + H2O => β-D-fructofuranose 6-phosphate + phosphate (EC 3.1.3.11; F16BDEPHOS-RXN; location: periplasm (sensu Gram-negative Bacteria), cytosol)
13. β-D-fructofuranose 6-phosphate <=> α-D-glucose 6-phosphate (EC 5.3.1.9; PGLUCISOM-RXN)

Genes (13): MED134_RS08185, MED134_RS08180, MED134_RS08160, MED134_RS05510, MED134_RS09195, MED134_RS06940, MED134_RS12380, MED134_RS10190, MED134_RS01165, MED134_RS13520, MED134_RS11265, MED134_RS12780, MED134_RS07725
